Lipoprotein biosynthesis (diacylglyceryl transfer) in Hartmannibacter diazotrophicus

Class: Protein modification. Proteins placed by automatic annotation (unreviewed entries).

Member: phosphatidylglycerol--prolipoprotein diacylglyceryl transferase (EC 2.5.1.145). Genes: lgt (HDIA_3519, A0A2C9DA62)
  L-cysteinyl-[prolipoprotein] + a 1,2-diacyl-sn-glycero-3-phospho-(1'-sn-glycerol) = an S-1,2-diacyl-sn-glyceryl-L-cysteinyl-[prolipoprotein] + sn-glycerol 1-phosphate + H(+) [RHEA:56712]
